Regulon: Sevir.1G261900 targets (part 1 of 3)
Species: Setaria viridis
Database: PlantRegMap
Method: promoter scan with the factor's binding motif, no further support

Genes with the motif in their promoter (4939):
Sevir.4G063100, Sevir.7G030700, Sevir.9G177200, Sevir.7G296900, Sevir.3G079600, Sevir.5G428500, Sevir.5G241600, Sevir.2G048200, Sevir.9G294600, Sevir.9G301700, Sevir.5G110100, Sevir.4G019400, Sevir.2G213900, Sevir.8G085200, Sevir.1G142500, Sevir.3G184800, Sevir.7G311000, Sevir.7G107000, Sevir.6G074400, Sevir.2G379400, Sevir.3G395000, Sevir.7G103200, Sevir.2G117800, Sevir.9G191500, Sevir.4G179600,
Sevir.3G003500, Sevir.6G156200, Sevir.1G052600, Sevir.9G140100, Sevir.4G094900, Sevir.2G339700, Sevir.7G210600, Sevir.9G306400, Sevir.9G057900, Sevir.8G256300, Sevir.3G317900, Sevir.1G074800, Sevir.2G409000, Sevir.8G151200, Sevir.4G007300, Sevir.7G264500, Sevir.9G249300, Sevir.1G366500, Sevir.6G201200, Sevir.3G231500, Sevir.7G251200, Sevir.5G234600, Sevir.2G219300, Sevir.8G204700, Sevir.4G015100,
Sevir.9G143600, Sevir.9G579100, Sevir.5G047100, Sevir.4G047200, Sevir.4G058800, Sevir.6G099000, Sevir.5G359500, Sevir.9G185500, Sevir.9G269100, Sevir.9G351900, Sevir.7G325100, Sevir.1G027900, Sevir.4G301400, Sevir.9G109500, Sevir.4G123300, Sevir.7G062300, Sevir.6G071600, Sevir.5G373900, Sevir.5G411200, Sevir.6G234600, Sevir.7G069700, Sevir.5G268700, Sevir.4G152500, Sevir.2G450300, Sevir.5G455000,
Sevir.7G311100, Sevir.4G277000, Sevir.2G037500, Sevir.3G282700, Sevir.9G085100, Sevir.7G277900, Sevir.1G384600, Sevir.5G297400, Sevir.2G095300, Sevir.7G253800, Sevir.4G201700, Sevir.7G041700, Sevir.9G237500, Sevir.8G023900, Sevir.3G128900, Sevir.3G210800, Sevir.8G142600, Sevir.4G135800, Sevir.6G122300, Sevir.4G229100, Sevir.3G168200, Sevir.5G220000, Sevir.5G083200, Sevir.2G335300, Sevir.1G383300,
Sevir.2G320100, Sevir.6G168000, Sevir.9G009400, Sevir.4G000400, Sevir.1G090900, Sevir.9G014600, Sevir.1G346600, Sevir.7G148100, Sevir.6G143000, Sevir.4G304700, Sevir.5G120900, Sevir.8G203400, Sevir.3G290100, Sevir.1G147700, Sevir.3G094500, Sevir.4G143100, Sevir.5G133700, Sevir.5G014500, Sevir.3G219200, Sevir.4G265900, Sevir.2G101700, Sevir.3G284800, Sevir.6G229500, Sevir.7G086800, Sevir.4G155500,
Sevir.3G389500, Sevir.2G168700, Sevir.2G028000, Sevir.7G323400, Sevir.2G424500, Sevir.6G237500, Sevir.1G053000, Sevir.4G124100, Sevir.2G053400, Sevir.9G300900, Sevir.2G294200, Sevir.3G106100, Sevir.6G187200, Sevir.3G023700, Sevir.6G206200, Sevir.3G305500, Sevir.5G320200, Sevir.5G385700, Sevir.8G024900, Sevir.3G287400, Sevir.4G281600, Sevir.2G248900, Sevir.9G240200, Sevir.1G092300, Sevir.1G116600,
Sevir.1G025800, Sevir.2G440000, Sevir.1G188600, Sevir.2G069200, Sevir.7G083100, Sevir.4G286300, Sevir.9G133300, Sevir.3G394700, Sevir.5G365500, Sevir.2G332900, Sevir.5G373800, Sevir.4G273500, Sevir.6G229600, Sevir.7G119500, Sevir.9G017500, Sevir.4G233900, Sevir.9G019900, Sevir.8G049700, Sevir.3G041200, Sevir.9G213700, Sevir.6G142400, Sevir.1G084300, Sevir.1G168700, Sevir.9G212200, Sevir.1G286600,
Sevir.5G457800, Sevir.1G300100, Sevir.2G183800, Sevir.8G045100, Sevir.6G142100, Sevir.8G060800, Sevir.3G141300, Sevir.3G076000, Sevir.3G073300, Sevir.2G104900, Sevir.3G189200, Sevir.4G261900, Sevir.5G021100, Sevir.9G184300, Sevir.6G157000, Sevir.8G204400, Sevir.6G249000, Sevir.9G475900, Sevir.5G264800, Sevir.6G077000, Sevir.9G428500, Sevir.9G011600, Sevir.7G008300, Sevir.9G356500, Sevir.8G172600,
Sevir.2G368400, Sevir.5G383300, Sevir.7G059800, Sevir.5G327800, Sevir.3G249700, Sevir.1G106600, Sevir.4G193600, Sevir.9G058500, Sevir.1G243200, Sevir.2G352300, Sevir.6G036600, Sevir.2G450500, Sevir.8G174100, Sevir.8G259800, Sevir.2G265200, Sevir.2G310500, Sevir.6G045500, Sevir.9G170700, Sevir.4G012600, Sevir.6G221000, Sevir.6G037500, Sevir.2G308100, Sevir.6G233400, Sevir.1G161800, Sevir.1G084700,
Sevir.3G206200, Sevir.9G150600, Sevir.6G203200, Sevir.2G073500, Sevir.8G141700, Sevir.3G212700, Sevir.9G124800, Sevir.3G384000, Sevir.2G448100, Sevir.7G014500, Sevir.7G125600, Sevir.8G146000, Sevir.8G136900, Sevir.4G001300, Sevir.3G234500, Sevir.5G476400, Sevir.1G147300, Sevir.2G449000, Sevir.4G280400, Sevir.2G140300, Sevir.8G084600, Sevir.4G284100, Sevir.7G154900, Sevir.1G092400, Sevir.1G156100,
Sevir.6G041700, Sevir.9G368300, Sevir.4G170200, Sevir.2G357000, Sevir.J001300, Sevir.7G037200, Sevir.3G381100, Sevir.2G248000, Sevir.6G061100, Sevir.9G578100, Sevir.5G423300, Sevir.4G296300, Sevir.9G258100, Sevir.5G234400, Sevir.4G049600, Sevir.5G397700, Sevir.9G359500, Sevir.1G098000, Sevir.2G160300, Sevir.2G310800, Sevir.6G228000, Sevir.5G281000, Sevir.6G047600, Sevir.7G191400, Sevir.5G283100,
Sevir.3G294900, Sevir.5G411700, Sevir.7G302900, Sevir.9G260300, Sevir.1G318400, Sevir.9G470400, Sevir.8G166500, Sevir.5G266400, Sevir.3G427200, Sevir.8G260700, Sevir.9G251700, Sevir.9G352600, Sevir.4G251200, Sevir.2G018800, Sevir.2G102900, Sevir.7G332600, Sevir.3G377000, Sevir.5G281900, Sevir.1G386100, Sevir.3G229400, Sevir.4G215900, Sevir.9G535500, Sevir.8G205500, Sevir.2G061700, Sevir.2G262200,
Sevir.2G016300, Sevir.1G227500, Sevir.7G300700, Sevir.9G068900, Sevir.9G395300, Sevir.3G270400, Sevir.1G296000, Sevir.9G404400, Sevir.2G232900, Sevir.3G258600, Sevir.7G233400, Sevir.1G141200, Sevir.2G166400, Sevir.8G023500, Sevir.5G465800, Sevir.7G095200, Sevir.2G134300, Sevir.1G319700, Sevir.6G238900, Sevir.5G172500, Sevir.9G578400, Sevir.4G044600, Sevir.1G230100, Sevir.5G335200, Sevir.9G483000,
Sevir.8G179900, Sevir.9G505000, Sevir.8G136200, Sevir.7G076000, Sevir.1G282900, Sevir.7G026100, Sevir.9G141700, Sevir.9G494700, Sevir.6G032000, Sevir.1G079600, Sevir.1G116800, Sevir.1G094300, Sevir.9G052900, Sevir.3G215900, Sevir.5G268100, Sevir.5G408200, Sevir.2G004800, Sevir.9G093500, Sevir.9G414900, Sevir.2G355600, Sevir.5G073300, Sevir.6G252200, Sevir.5G286400, Sevir.6G042900, Sevir.2G217500,
Sevir.7G050500, Sevir.9G308200, Sevir.7G340200, Sevir.3G358100, Sevir.7G200000, Sevir.4G162300, Sevir.2G269400, Sevir.9G360200, Sevir.9G126500, Sevir.5G236400, Sevir.4G238600, Sevir.9G288000, Sevir.7G029300, Sevir.1G093800, Sevir.4G295700, Sevir.8G001500, Sevir.4G234400, Sevir.2G026000, Sevir.1G121500, Sevir.4G225800, Sevir.7G306900, Sevir.1G073100, Sevir.4G217300, Sevir.7G219300, Sevir.7G168500,
Sevir.9G343500, Sevir.8G257100, Sevir.2G348100, Sevir.8G205400, Sevir.3G205900, Sevir.3G021300, Sevir.2G317600, Sevir.1G258700, Sevir.2G037900, Sevir.9G388000, Sevir.4G025000, Sevir.1G006900, Sevir.5G107700, Sevir.8G194300, Sevir.3G202600, Sevir.1G287700, Sevir.6G096200, Sevir.3G065900, Sevir.8G097800, Sevir.3G066600, Sevir.4G028900, Sevir.7G212500, Sevir.7G100800, Sevir.7G005100, Sevir.9G249100,
Sevir.2G435500, Sevir.3G334800, Sevir.6G244200, Sevir.J003500, Sevir.9G271200, Sevir.3G287700, Sevir.6G249200, Sevir.9G375400, Sevir.2G005700, Sevir.9G037000, Sevir.7G185700, Sevir.4G091600, Sevir.6G152000, Sevir.4G222800, Sevir.5G105500, Sevir.5G221200, Sevir.1G013900, Sevir.5G220700, Sevir.9G000500, Sevir.3G237800, Sevir.7G096500, Sevir.5G409900, Sevir.2G149400, Sevir.5G067500, Sevir.1G010600,
Sevir.4G140100, Sevir.9G376400, Sevir.2G213200, Sevir.4G245400, Sevir.1G006300, Sevir.3G098200, Sevir.3G083400, Sevir.2G266700, Sevir.7G223500, Sevir.9G323800, Sevir.9G008900, Sevir.2G125300, Sevir.9G218600, Sevir.5G019800, Sevir.8G174900, Sevir.4G131200, Sevir.2G188900, Sevir.3G030500, Sevir.6G246600, Sevir.7G060200, Sevir.2G013900, Sevir.1G131700, Sevir.8G071700, Sevir.6G190500, Sevir.1G317600,
Sevir.5G298600, Sevir.6G140300, Sevir.1G112900, Sevir.4G269100, Sevir.4G121100, Sevir.2G217400, Sevir.7G143800, Sevir.1G120500, Sevir.2G329600, Sevir.9G574100, Sevir.2G098000, Sevir.7G335900, Sevir.5G397200, Sevir.9G217400, Sevir.4G231800, Sevir.7G155200, Sevir.6G237700, Sevir.9G382600, Sevir.9G414100, Sevir.4G117700, Sevir.3G027200, Sevir.6G016900, Sevir.7G082900, Sevir.3G375400, Sevir.7G006500,
Sevir.9G347400, Sevir.3G103800, Sevir.6G007800, Sevir.5G424900, Sevir.5G367600, Sevir.9G409400, Sevir.3G393600, Sevir.1G010300, Sevir.5G463800, Sevir.1G178100, Sevir.7G119200, Sevir.3G292900, Sevir.1G315500, Sevir.3G027400, Sevir.5G317400, Sevir.7G063000, Sevir.7G221500, Sevir.3G037700, Sevir.8G022900, Sevir.3G338500, Sevir.3G411700, Sevir.8G199500, Sevir.1G006800, Sevir.6G090900, Sevir.2G052500,
Sevir.2G429600, Sevir.1G229800, Sevir.1G331300, Sevir.4G100600, Sevir.6G010300, Sevir.5G467400, Sevir.8G208400, Sevir.5G038200, Sevir.J014800, Sevir.5G298400, Sevir.7G340600, Sevir.9G128600, Sevir.6G102000, Sevir.4G072200, Sevir.8G040400, Sevir.9G278300, Sevir.1G345800, Sevir.9G035000, Sevir.7G103300, Sevir.6G195500, Sevir.6G075700, Sevir.5G313100, Sevir.3G102600, Sevir.6G075400, Sevir.9G175900,
Sevir.2G203800, Sevir.7G174500, Sevir.3G126200, Sevir.1G105200, Sevir.2G371500, Sevir.1G323400, Sevir.8G183900, Sevir.2G259800, Sevir.8G263200, Sevir.8G160200, Sevir.3G051200, Sevir.4G148400, Sevir.8G143800, Sevir.5G111700, Sevir.3G207100, Sevir.6G252800, Sevir.6G213900, Sevir.6G098900, Sevir.2G028400, Sevir.8G256100, Sevir.4G140300, Sevir.1G119300, Sevir.8G173700, Sevir.3G193500, Sevir.9G304300,
Sevir.6G121000, Sevir.3G399300, Sevir.1G346700, Sevir.3G255900, Sevir.4G072000, Sevir.9G204600, Sevir.2G332600, Sevir.4G111000, Sevir.6G131200, Sevir.4G005800, Sevir.2G061400, Sevir.2G356700, Sevir.6G229800, Sevir.1G233200, Sevir.2G402500, Sevir.6G178300, Sevir.9G341100, Sevir.1G173900, Sevir.5G452200, Sevir.9G380800, Sevir.8G173400, Sevir.9G205200, Sevir.1G298000, Sevir.7G284700, Sevir.3G357600,
Sevir.9G313600, Sevir.3G161000, Sevir.3G186500, Sevir.8G069100, Sevir.3G371900, Sevir.6G007700, Sevir.2G230400, Sevir.5G192500, Sevir.8G057500, Sevir.4G126800, Sevir.2G006500, Sevir.7G198100, Sevir.1G132500, Sevir.4G003800, Sevir.2G412500, Sevir.6G135400, Sevir.4G255600, Sevir.4G179500, Sevir.6G025900, Sevir.5G194600, Sevir.2G075400, Sevir.5G179600, Sevir.6G170400, Sevir.5G013600, Sevir.1G277100,
Sevir.6G217300, Sevir.5G257000, Sevir.9G508300, Sevir.6G136500, Sevir.3G272300, Sevir.7G027400, Sevir.3G280300, Sevir.4G155600, Sevir.8G067100, Sevir.5G259400, Sevir.9G048000, Sevir.9G508200, Sevir.4G053800, Sevir.5G406300, Sevir.1G061900, Sevir.7G013400, Sevir.9G042500, Sevir.3G047700, Sevir.7G150400, Sevir.7G130500, Sevir.4G285100, Sevir.2G374800, Sevir.7G277000, Sevir.6G017200, Sevir.6G257000,
Sevir.9G495200, Sevir.4G025200, Sevir.2G286000, Sevir.9G164200, Sevir.8G057000, Sevir.3G227200, Sevir.9G259900, Sevir.9G380500, Sevir.3G308000, Sevir.2G018900, Sevir.6G138300, Sevir.3G106900, Sevir.8G098900, Sevir.2G284200, Sevir.5G206500, Sevir.3G173200, Sevir.8G186300, Sevir.8G215500, Sevir.2G168300, Sevir.6G018100, Sevir.8G256400, Sevir.4G137100, Sevir.6G012100, Sevir.5G315200, Sevir.8G244200,
Sevir.1G365500, Sevir.3G285600, Sevir.8G015500, Sevir.6G054300, Sevir.2G128100, Sevir.6G082100, Sevir.3G133300, Sevir.6G080700, Sevir.2G052900, Sevir.7G033800, Sevir.9G182200, Sevir.6G146500, Sevir.8G141100, Sevir.3G096200, Sevir.5G323600, Sevir.7G167500, Sevir.3G111900, Sevir.4G226300, Sevir.3G259800, Sevir.7G051000, Sevir.5G397300, Sevir.6G119000, Sevir.2G096200, Sevir.8G255300, Sevir.9G566500,
Sevir.7G041900, Sevir.6G014100, Sevir.8G018300, Sevir.3G134500, Sevir.6G174900, Sevir.4G016500, Sevir.9G074200, Sevir.1G144200, Sevir.9G009000, Sevir.5G207900, Sevir.5G202800, Sevir.7G011400, Sevir.9G049600, Sevir.9G237000, Sevir.6G255000, Sevir.6G029800, Sevir.4G182100, Sevir.9G281500, Sevir.3G189800, Sevir.2G021000, Sevir.9G072800, Sevir.1G376700, Sevir.4G053600, Sevir.9G280200, Sevir.4G235000,
Sevir.7G264700, Sevir.6G220500, Sevir.8G171300, Sevir.6G137900, Sevir.4G023000, Sevir.3G348500, Sevir.3G136200, Sevir.3G221500, Sevir.9G149500, Sevir.2G091300, Sevir.2G055700, Sevir.6G019100, Sevir.2G188200, Sevir.5G331200, Sevir.4G086500, Sevir.1G298500, Sevir.2G049900, Sevir.9G178400, Sevir.7G312500, Sevir.2G249900, Sevir.8G155200, Sevir.9G276500, Sevir.3G127100, Sevir.4G096200, Sevir.2G076300,
Sevir.5G100100, Sevir.4G071600, Sevir.3G109100, Sevir.1G326100, Sevir.8G190500, Sevir.3G218000, Sevir.2G099700, Sevir.2G457600, Sevir.4G105300, Sevir.2G307300, Sevir.5G140100, Sevir.3G003100, Sevir.9G363200, Sevir.1G058700, Sevir.3G205500, Sevir.9G013700, Sevir.7G298400, Sevir.4G023800, Sevir.9G049300, Sevir.5G285100, Sevir.7G245100, Sevir.2G080700, Sevir.4G226600, Sevir.9G067500, Sevir.8G048800,
Sevir.5G344300, Sevir.6G060300, Sevir.2G429100, Sevir.2G155500, Sevir.4G222100, Sevir.6G196400, Sevir.5G310200, Sevir.7G301400, Sevir.3G034400, Sevir.7G069900, Sevir.2G053900, Sevir.7G182600, Sevir.5G188000, Sevir.9G315900, Sevir.1G089400, Sevir.2G354900, Sevir.8G119400, Sevir.9G182400, Sevir.2G426900, Sevir.9G198200, Sevir.7G186100, Sevir.3G144300, Sevir.3G289800, Sevir.6G100500, Sevir.9G500100,
Sevir.9G578900, Sevir.5G468400, Sevir.8G067600, Sevir.4G255400, Sevir.4G021500, Sevir.1G047100, Sevir.9G395700, Sevir.3G378900, Sevir.9G125300, Sevir.5G258300, Sevir.7G210100, Sevir.9G302900, Sevir.2G099400, Sevir.5G130800, Sevir.2G066800, Sevir.8G057600, Sevir.5G208700, Sevir.2G010700, Sevir.5G212900, Sevir.5G285500, Sevir.5G152100, Sevir.3G239800, Sevir.9G086000, Sevir.8G078000, Sevir.3G038900,
Sevir.1G324900, Sevir.5G413100, Sevir.2G049600, Sevir.4G218000, Sevir.3G176700, Sevir.1G327100, Sevir.1G093700, Sevir.2G007400, Sevir.9G483500, Sevir.4G206900, Sevir.3G033100, Sevir.3G176200, Sevir.2G407500, Sevir.8G054800, Sevir.1G284100, Sevir.6G235100, Sevir.3G395400, Sevir.9G295200, Sevir.9G020600, Sevir.6G006600, Sevir.9G549900, Sevir.3G378300, Sevir.5G108100, Sevir.7G006200, Sevir.1G020900,
Sevir.7G196700, Sevir.9G380100, Sevir.2G211700, Sevir.5G377500, Sevir.3G147400, Sevir.1G185100, Sevir.9G572700, Sevir.3G278700, Sevir.5G386100, Sevir.9G451100, Sevir.2G198400, Sevir.8G175500, Sevir.7G311700, Sevir.3G244300, Sevir.5G225400, Sevir.1G014400, Sevir.6G157800, Sevir.5G225200, Sevir.5G258700, Sevir.7G340300, Sevir.7G153600, Sevir.2G067200, Sevir.3G191700, Sevir.2G404800, Sevir.5G065700,
Sevir.J007500, Sevir.5G138500, Sevir.9G034100, Sevir.1G262900, Sevir.3G052900, Sevir.1G125600, Sevir.3G425000, Sevir.1G187500, Sevir.1G277900, Sevir.8G138700, Sevir.1G116900, Sevir.7G302700, Sevir.1G360000, Sevir.6G080000, Sevir.4G167100, Sevir.3G286200, Sevir.3G104700, Sevir.1G278700, Sevir.9G239100, Sevir.2G196500, Sevir.3G255800, Sevir.7G149700, Sevir.2G230900, Sevir.7G207600, Sevir.9G088300,
Sevir.4G142300, Sevir.3G108800, Sevir.9G094200, Sevir.5G422200, Sevir.3G279900, Sevir.3G216000, Sevir.2G352400, Sevir.4G240900, Sevir.5G443200, Sevir.4G042700, Sevir.2G103800, Sevir.3G277700, Sevir.3G254200, Sevir.3G239600, Sevir.2G424900, Sevir.3G043300, Sevir.9G134400, Sevir.7G121100, Sevir.5G003900, Sevir.3G420800, Sevir.1G203500, Sevir.9G545900, Sevir.1G134000, Sevir.1G055900, Sevir.9G117800,
Sevir.4G033100, Sevir.9G488200, Sevir.2G404700, Sevir.9G236400, Sevir.4G253800, Sevir.3G387600, Sevir.5G476300, Sevir.2G366500, Sevir.5G244200, Sevir.1G102800, Sevir.2G231300, Sevir.3G003900, Sevir.9G174900, Sevir.5G040000, Sevir.6G111300, Sevir.7G222400, Sevir.1G318900, Sevir.4G273400, Sevir.4G191200, Sevir.6G031900, Sevir.1G211600, Sevir.9G500900, Sevir.3G022400, Sevir.7G320200, Sevir.2G283000,
Sevir.2G157900, Sevir.7G239500, Sevir.4G074400, Sevir.2G401700, Sevir.9G131900, Sevir.3G277800, Sevir.9G125600, Sevir.4G256400, Sevir.2G242000, Sevir.9G575400, Sevir.6G126000, Sevir.8G097400, Sevir.7G000500, Sevir.9G097200, Sevir.2G409400, Sevir.6G210800, Sevir.8G023000, Sevir.5G381100, Sevir.9G280800, Sevir.2G134700, Sevir.4G062400, Sevir.7G254800, Sevir.9G472000, Sevir.9G034300, Sevir.4G062600,
Sevir.9G017700, Sevir.4G134100, Sevir.1G328000, Sevir.2G144900, Sevir.7G044200, Sevir.2G086200, Sevir.7G298600, Sevir.4G209300, Sevir.9G332800, Sevir.7G286500, Sevir.1G163300, Sevir.9G391200, Sevir.7G097800, Sevir.3G087700, Sevir.9G152500, Sevir.9G486200, Sevir.4G247300, Sevir.9G037300, Sevir.1G027800, Sevir.3G197800, Sevir.1G139200, Sevir.6G031800, Sevir.9G138900, Sevir.8G255400, Sevir.7G137000,
Sevir.9G413700, Sevir.2G260100, Sevir.3G129500, Sevir.3G144100, Sevir.3G328900, Sevir.9G285400, Sevir.4G233600, Sevir.1G349000, Sevir.6G137500, Sevir.2G161800, Sevir.5G399800, Sevir.3G205600, Sevir.2G148100, Sevir.1G352100, Sevir.7G266400, Sevir.7G292100, Sevir.9G210700, Sevir.4G162200, Sevir.2G070000, Sevir.8G220100, Sevir.8G176100, Sevir.1G067000, Sevir.4G279700, Sevir.3G401800, Sevir.5G009700,
Sevir.1G085100, Sevir.3G224800, Sevir.4G270100, Sevir.7G117000, Sevir.8G173800, Sevir.1G098900, Sevir.3G170400, Sevir.8G138100, Sevir.7G321900, Sevir.2G241700, Sevir.9G074100, Sevir.2G385300, Sevir.1G110200, Sevir.8G118000, Sevir.7G058400, Sevir.1G126000, Sevir.2G031500, Sevir.9G001000, Sevir.5G383900, Sevir.8G051500, Sevir.3G156100, Sevir.9G411300, Sevir.3G387900, Sevir.5G247500, Sevir.7G217100,
Sevir.9G139500, Sevir.9G532400, Sevir.9G422700, Sevir.6G120700, Sevir.7G084400, Sevir.5G277900, Sevir.5G470700, Sevir.2G113300, Sevir.4G215800, Sevir.3G102100, Sevir.9G063100, Sevir.2G281900, Sevir.9G070900, Sevir.5G359700, Sevir.3G364800, Sevir.1G069400, Sevir.1G208100, Sevir.3G330000, Sevir.2G187900, Sevir.3G001300, Sevir.2G192800, Sevir.3G316700, Sevir.2G432500, Sevir.4G183500, Sevir.5G202900,
Sevir.7G180800, Sevir.9G104300, Sevir.5G026900, Sevir.9G002900, Sevir.4G207500, Sevir.3G174900, Sevir.8G034600, Sevir.1G240900, Sevir.4G030100, Sevir.7G101900, Sevir.9G156300, Sevir.4G195800, Sevir.2G080800, Sevir.7G217200, Sevir.4G074000, Sevir.7G300600, Sevir.8G253500, Sevir.9G465800, Sevir.1G308700, Sevir.3G255700, Sevir.7G151300, Sevir.9G298000, Sevir.8G155900, Sevir.6G023300, Sevir.5G408000,
Sevir.1G160100, Sevir.2G343600, Sevir.3G263200, Sevir.9G147000, Sevir.2G375300, Sevir.8G042900, Sevir.5G081800, Sevir.1G374300, Sevir.2G211000, Sevir.2G341300, Sevir.4G157800, Sevir.2G088400, Sevir.3G110100, Sevir.9G207600, Sevir.4G055100, Sevir.8G085000, Sevir.1G317300, Sevir.3G118100, Sevir.9G005000, Sevir.3G207800, Sevir.1G076700, Sevir.4G082300, Sevir.2G157600, Sevir.7G093700, Sevir.6G028000,
Sevir.3G034300, Sevir.6G073500, Sevir.4G149300, Sevir.5G206800, Sevir.8G074300, Sevir.5G451200, Sevir.4G238900, Sevir.1G262500, Sevir.3G399900, Sevir.1G192100, Sevir.9G248000, Sevir.5G336000, Sevir.5G470800, Sevir.5G349400, Sevir.7G025300, Sevir.5G339100, Sevir.7G061100, Sevir.9G273800, Sevir.1G162000, Sevir.6G208500, Sevir.9G581600, Sevir.2G402800, Sevir.3G166400, Sevir.7G123200, Sevir.6G084000,
Sevir.2G098900, Sevir.7G114900, Sevir.2G220000, Sevir.9G490400, Sevir.5G256300, Sevir.3G303900, Sevir.7G208500, Sevir.7G073000, Sevir.9G465200, Sevir.9G412800, Sevir.5G277300, Sevir.3G035700, Sevir.6G194300, Sevir.1G211400, Sevir.3G306300, Sevir.9G449400, Sevir.1G381600, Sevir.8G036900, Sevir.2G261200, Sevir.9G399600, Sevir.4G087600, Sevir.7G075400, Sevir.4G177300, Sevir.9G184400, Sevir.5G108800,
Sevir.5G466300, Sevir.3G413000, Sevir.3G295900, Sevir.2G149700, Sevir.5G248700, Sevir.7G119900, Sevir.8G003500, Sevir.6G205900, Sevir.2G068500, Sevir.2G384600, Sevir.2G175700, Sevir.3G087400, Sevir.2G282400, Sevir.5G028100, Sevir.2G449800, Sevir.6G022400, Sevir.2G456200, Sevir.7G150000, Sevir.8G241800, Sevir.8G060900, Sevir.5G075900, Sevir.1G159800, Sevir.5G119900, Sevir.2G209600, Sevir.4G010900,
Sevir.4G283400, Sevir.9G021000, Sevir.5G435400, Sevir.1G144400, Sevir.5G377700, Sevir.1G278100, Sevir.2G380200, Sevir.1G198400, Sevir.9G070100, Sevir.2G078800, Sevir.7G243900, Sevir.9G156600, Sevir.8G249800, Sevir.3G021100, Sevir.9G022500, Sevir.3G158500, Sevir.1G063500, Sevir.7G308900, Sevir.4G113200, Sevir.4G294400, Sevir.1G171900, Sevir.5G041100, Sevir.3G399000, Sevir.9G494500, Sevir.6G155900,
Sevir.5G445400, Sevir.3G057600, Sevir.9G293700, Sevir.1G258500, Sevir.3G415600, Sevir.3G119000, Sevir.6G177800, Sevir.2G172100, Sevir.4G155800, Sevir.2G407300, Sevir.9G487300, Sevir.6G024600, Sevir.6G246200, Sevir.2G020300, Sevir.4G064600, Sevir.9G499100, Sevir.7G016800, Sevir.3G026700, Sevir.9G060200, Sevir.2G090200, Sevir.6G068400, Sevir.3G329800, Sevir.2G073200, Sevir.7G071900, Sevir.7G206100,
Sevir.5G270100, Sevir.5G147200, Sevir.4G110700, Sevir.9G141200, Sevir.8G013000, Sevir.2G356100, Sevir.9G331100, Sevir.9G100300, Sevir.6G023800, Sevir.9G536600, Sevir.6G155000, Sevir.2G105700, Sevir.5G041800, Sevir.2G450600, Sevir.2G407900, Sevir.3G012300, Sevir.9G176000, Sevir.4G031900, Sevir.4G051300, Sevir.1G114400, Sevir.7G300000, Sevir.9G485900, Sevir.4G069200, Sevir.6G108500, Sevir.7G065100,
Sevir.1G308600, Sevir.4G060900, Sevir.5G387800, Sevir.9G138000, Sevir.4G105800, Sevir.5G299100, Sevir.3G169100, Sevir.2G020200, Sevir.9G401700, Sevir.2G164700, Sevir.9G405100, Sevir.7G338400, Sevir.5G414300, Sevir.3G082400, Sevir.2G363700, Sevir.6G198000, Sevir.7G114500, Sevir.9G222100, Sevir.2G289700, Sevir.3G176300, Sevir.9G512300, Sevir.7G000300, Sevir.2G230000, Sevir.7G114200, Sevir.2G367500,
Sevir.6G212600, Sevir.3G046300, Sevir.J006600, Sevir.1G362200, Sevir.7G052400, Sevir.7G035600, Sevir.8G044600, Sevir.6G222800, Sevir.3G178400, Sevir.6G027900, Sevir.2G090700, Sevir.7G006400, Sevir.8G185000, Sevir.1G182500, Sevir.2G058300, Sevir.3G154800, Sevir.3G328200, Sevir.2G251800, Sevir.7G171300, Sevir.4G038500, Sevir.8G139400, Sevir.3G152400, Sevir.2G056300, Sevir.1G292100, Sevir.5G058600,
Sevir.9G373700, Sevir.4G004700, Sevir.5G137000, Sevir.9G165700, Sevir.9G372600, Sevir.9G486700, Sevir.9G169600, Sevir.6G219800, Sevir.5G450100, Sevir.7G152400, Sevir.5G015300, Sevir.9G304500, Sevir.3G126400, Sevir.9G181900, Sevir.9G542100, Sevir.5G074200, Sevir.2G386800, Sevir.8G256700, Sevir.3G307700, Sevir.2G396000, Sevir.2G051800, Sevir.5G044400, Sevir.9G358800, Sevir.4G304300, Sevir.7G153700,
Sevir.4G051000, Sevir.4G114100, Sevir.9G296200, Sevir.1G359400, Sevir.3G314000, Sevir.4G031000, Sevir.6G151400, Sevir.6G088500, Sevir.7G316300, Sevir.9G502500, Sevir.4G156300, Sevir.3G363400, Sevir.1G285000, Sevir.5G035800, Sevir.6G078000, Sevir.1G295200, Sevir.8G248700, Sevir.7G324600, Sevir.9G097900, Sevir.6G240600, Sevir.2G097200, Sevir.9G142100, Sevir.1G225000, Sevir.7G155500, Sevir.3G056300,
Sevir.9G548800, Sevir.7G225100, Sevir.5G010600, Sevir.5G259600, Sevir.6G097700, Sevir.4G291600, Sevir.9G175800, Sevir.5G205200, Sevir.9G357400, Sevir.7G016600, Sevir.8G145000, Sevir.9G337400, Sevir.5G468000, Sevir.8G199400, Sevir.3G237600, Sevir.3G064200, Sevir.5G137300, Sevir.7G028700, Sevir.9G245800, Sevir.2G048600, Sevir.7G115300, Sevir.1G319300, Sevir.3G348100, Sevir.4G231500, Sevir.2G269200,
Sevir.5G409000, Sevir.3G420300, Sevir.8G171800, Sevir.2G274200, Sevir.6G205700, Sevir.2G256400, Sevir.7G195600, Sevir.J015400, Sevir.2G435900, Sevir.8G072600, Sevir.5G434600, Sevir.2G110500, Sevir.J014000, Sevir.2G029900, Sevir.1G224700, Sevir.8G205800, Sevir.1G185600, Sevir.4G056800, Sevir.J005700, Sevir.3G348300, Sevir.9G007800, Sevir.2G255200, Sevir.9G378300, Sevir.6G146400, Sevir.9G017900,
Sevir.1G387200, Sevir.7G293100, Sevir.4G040200, Sevir.9G231500, Sevir.2G332500, Sevir.7G065000, Sevir.7G199900, Sevir.9G044300, Sevir.8G192400, Sevir.8G181400, Sevir.5G446300, Sevir.2G411600, Sevir.4G027800, Sevir.9G426200, Sevir.9G182700, Sevir.2G006900, Sevir.6G119400, Sevir.8G057100, Sevir.9G578500, Sevir.3G424600, Sevir.9G022200, Sevir.6G045300, Sevir.6G218800, Sevir.1G000400, Sevir.8G114900,
Sevir.2G088700, Sevir.7G101300, Sevir.3G231100, Sevir.7G132100, Sevir.6G253900, Sevir.2G063400, Sevir.2G020500, Sevir.2G121900, Sevir.1G158900, Sevir.3G317500, Sevir.9G439700, Sevir.9G492900, Sevir.4G103600, Sevir.6G153000, Sevir.8G236200, Sevir.5G009800, Sevir.7G268800, Sevir.4G115900, Sevir.4G303200, Sevir.9G107700, Sevir.9G485800, Sevir.2G448600, Sevir.3G040900, Sevir.5G321500, Sevir.4G078200,
Sevir.5G243300, Sevir.7G283200, Sevir.2G394800, Sevir.2G014000, Sevir.7G114400, Sevir.7G079700, Sevir.8G199300, Sevir.5G250800, Sevir.4G022200, Sevir.J003900, Sevir.3G121500, Sevir.7G277100, Sevir.3G028400, Sevir.4G047000, Sevir.9G231900, Sevir.9G447000, Sevir.5G263800, Sevir.9G315700, Sevir.8G241100, Sevir.5G053100, Sevir.9G555500, Sevir.3G423200, Sevir.4G258300, Sevir.8G045600, Sevir.1G341400,
Sevir.5G424800, Sevir.5G090000, Sevir.6G220900, Sevir.2G227800, Sevir.1G201600, Sevir.5G105000, Sevir.5G148900, Sevir.4G029900, Sevir.7G026300, Sevir.9G065300, Sevir.3G012700, Sevir.2G238300, Sevir.8G250300, Sevir.9G409100, Sevir.2G226800, Sevir.8G084400, Sevir.8G241600, Sevir.1G073700, Sevir.9G582100, Sevir.2G164800, Sevir.8G177400, Sevir.9G096900, Sevir.6G236500, Sevir.5G055200, Sevir.9G279700,
Sevir.5G018500, Sevir.4G279800, Sevir.9G150800, Sevir.7G099300, Sevir.9G557200, Sevir.1G311600, Sevir.1G220500, Sevir.3G116600, Sevir.2G187700, Sevir.2G060900, Sevir.5G328300, Sevir.9G027200, Sevir.6G144600, Sevir.9G401800, Sevir.6G081000, Sevir.6G151900, Sevir.3G092100, Sevir.9G143900, Sevir.2G066000, Sevir.6G229700, Sevir.9G106300, Sevir.7G082700, Sevir.9G415000, Sevir.5G230700, Sevir.4G302300,
Sevir.7G220000, Sevir.2G396800, Sevir.3G057100, Sevir.1G110300, Sevir.2G367100, Sevir.9G009100, Sevir.2G441300, Sevir.1G091800, Sevir.3G395200, Sevir.3G066400, Sevir.9G116200, Sevir.2G455200, Sevir.4G221400, Sevir.4G037500, Sevir.9G406000, Sevir.1G343700, Sevir.3G380400, Sevir.2G354200, Sevir.1G136100, Sevir.2G440600, Sevir.7G106800, Sevir.3G040800, Sevir.8G029700, Sevir.2G331500, Sevir.6G260400,
Sevir.6G067700, Sevir.6G008900, Sevir.5G468200, Sevir.9G321200, Sevir.8G075700, Sevir.1G037000, Sevir.9G399400, Sevir.9G510700, Sevir.2G058700, Sevir.7G162100, Sevir.2G045300, Sevir.1G217900, Sevir.7G028200, Sevir.9G292300, Sevir.7G076900, Sevir.7G096200, Sevir.5G158600, Sevir.5G395200, Sevir.6G144900, Sevir.5G092000, Sevir.9G468800, Sevir.9G115500, Sevir.9G398900, Sevir.6G052400, Sevir.2G393600,
Sevir.5G135900, Sevir.2G118700, Sevir.7G329600, Sevir.9G148300, Sevir.2G099600, Sevir.6G182700, Sevir.2G168500, Sevir.6G140700, Sevir.2G151000, Sevir.7G288100, Sevir.7G070400, Sevir.9G389700, Sevir.6G061500, Sevir.8G179700, Sevir.4G141300, Sevir.4G090500, Sevir.9G389400, Sevir.2G397000, Sevir.9G043900, Sevir.3G014500, Sevir.9G163900, Sevir.8G242200, Sevir.2G321600, Sevir.5G387900, Sevir.1G187300,
Sevir.2G201700, Sevir.3G101600, Sevir.1G222100, Sevir.3G346100, Sevir.2G336500, Sevir.9G142900, Sevir.5G172700, Sevir.J002600, Sevir.9G167800, Sevir.7G281800, Sevir.9G161800, Sevir.1G100500, Sevir.9G162300, Sevir.5G347800, Sevir.1G109100, Sevir.5G465000, Sevir.1G298300, Sevir.6G124700, Sevir.1G080300, Sevir.2G009200, Sevir.9G126800, Sevir.3G008800, Sevir.8G050200, Sevir.2G219500, Sevir.4G037800,
Sevir.3G085100, Sevir.4G209800, Sevir.4G229500, Sevir.7G022800, Sevir.4G075000, Sevir.9G102800, Sevir.3G412800, Sevir.8G231000, Sevir.5G126300, Sevir.6G018200, Sevir.5G070300, Sevir.2G429900, Sevir.2G231200, Sevir.9G028800, Sevir.4G164400, Sevir.9G124600, Sevir.2G455800, Sevir.7G009900, Sevir.9G512000, Sevir.6G121700, Sevir.7G090700, Sevir.5G239200, Sevir.8G149700, Sevir.5G224900, Sevir.2G321900
